Vitamin B6 metabolism - Alcaligenes aquatilis
KEGG pathway aaqu00750
Organism: Alcaligenes aquatilis (Prokaryotes > Bacteria > Betaproteobacteria > Alcaligenes)
Genes are placed on KEGG's reference pathway by orthology. The organism may not use every step.
Only part of this genome's gene assignments is listed here.
Class: Metabolism > Metabolism of cofactors and vitamins

Pyridoxal phosphate biosynthesis, erythrose-4P => pyridoxal-P (module M00124, partly present)
Step 1: D-Erythrose 4-phosphate <=> 4-Phospho-D-erythronate. D-Erythrose 4-phosphate + NAD+ + H2O <=> 4-Phospho-D-erythronate + NADH + H+ (R01825, EC 1.2.1.72). Catalysed by D-erythrose 4-phosphate dehydrogenase: gapA (D3M96_10675).
Step 2: 4-Phospho-D-erythronate <=> 2-Oxo-3-hydroxy-4-phosphobutanoate. Reaction R04210.
Step 3: 2-Oxo-3-hydroxy-4-phosphobutanoate <=> O-Phospho-4-hydroxy-L-threonine. O-Phospho-4-hydroxy-L-threonine + 2-Oxoglutarate <=> 2-Oxo-3-hydroxy-4-phosphobutanoate + L-Glutamate (R05085, EC 2.6.1.52). Catalysed by phosphoserine aminotransferase: D3M96_12840, D3M96_14940.
Step 4: O-Phospho-4-hydroxy-L-threonine => 2-Amino-3-oxo-4-phosphonooxybutyrate. O-Phospho-4-hydroxy-L-threonine + NAD+ <=> 2-Amino-3-oxo-4-phosphonooxybutyrate + NADH + H+ (R05681, EC 1.1.1.262). Catalysed by 4-hydroxythreonine-4-phosphate dehydrogenase: pdxA (D3M96_06775).
Step 5: 2-Amino-3-oxo-4-phosphonooxybutyrate => 3-Amino-2-oxopropyl phosphate. 2-Amino-3-oxo-4-phosphonooxybutyrate <=> 3-Amino-2-oxopropyl phosphate + CO2 (R07406, EC 1.1.1.262). Catalysed by 4-hydroxythreonine-4-phosphate dehydrogenase: pdxA.
Step 6: 3-Amino-2-oxopropyl phosphate => Pyridoxine phosphate. 3-Amino-2-oxopropyl phosphate + 1-Deoxy-D-xylulose 5-phosphate <=> Pyridoxine phosphate + Orthophosphate + 2 H2O (R05838, EC 2.6.99.2). Catalysed by pyridoxine 5-phosphate synthase: D3M96_11210.
Step 7: Pyridoxine phosphate => Pyridoxal phosphate. Pyridoxine phosphate + Oxygen <=> Hydrogen peroxide + Pyridoxal phosphate (R00278, EC 1.4.3.5). Catalysed by pyridoxamine 5'-phosphate oxidase: pdxH (D3M96_04535).

Further reactions
O-Phospho-4-hydroxy-L-threonine => 4-Hydroxy-L-threonine. O-Phospho-4-hydroxy-L-threonine + H2O <=> 4-Hydroxy-L-threonine + Orthophosphate (R05086, EC 4.2.3.1). Catalysed by threonine synthase: D3M96_06805.
Pyridoxal => Pyridoxal phosphate. ATP + Pyridoxal <=> ADP + Pyridoxal phosphate (R00174, EC 2.7.1.35). Catalysed by pyridoxine kinase: D3M96_14970.
Pyridoxine <=> Pyridoxal. Pyridoxine + Oxygen <=> Pyridoxal + Hydrogen peroxide (R01711, EC 1.4.3.5). Catalysed by pyridoxamine 5'-phosphate oxidase: pdxH.
Pyridoxine => Pyridoxine phosphate. ATP + Pyridoxine <=> ADP + Pyridoxine phosphate (R01909, EC 2.7.1.35). Catalysed by pyridoxine kinase: D3M96_14970.
Pyridoxamine phosphate => Pyridoxal phosphate. Pyridoxamine phosphate + H2O + Oxygen <=> Pyridoxal phosphate + Ammonia + Hydrogen peroxide (R00277, EC 1.4.3.5). Catalysed by pyridoxamine 5'-phosphate oxidase: pdxH.
Pyridoxamine <=> Pyridoxal. Pyridoxamine + H2O + Oxygen <=> Pyridoxal + Ammonia + Hydrogen peroxide (R01710, EC 1.4.3.5). Catalysed by pyridoxamine 5'-phosphate oxidase: pdxH.
Pyridoxamine => Pyridoxamine phosphate. ATP + Pyridoxamine <=> ADP + Pyridoxamine phosphate (R02493, EC 2.7.1.35). Catalysed by pyridoxine kinase: D3M96_14970.
